L-phenylalanine degradation IV (mammalian, via side chain) in Scytosiphon promiscuus
Subsystem of 16bestgem Scytosiphon promiscuus MALE, a genome-scale metabolic model of Scytosiphon promiscuus. It holds 4 reactions and 27 genes.

1. L-Phenylalanine carboxy-lyase (PHENYLALANINE-DECARBOXYLASE-RXN)
   L-phenylalanine + H+ => 2-phenylethylamine + CO2  (cytosol)
   Genes: (S_promiscuus_M_contig2_5209_1) or (S_promiscuus_M_contig4_12247_1 and S_promiscuus_M_contig4_12246_1) or (S_promiscuus_M_contig2_5361_1) or (S_promiscuus_M_contig33_10434_1) or (S_promiscuus_M_contig4_12247_1 and S_promiscuus_M_contig4_12245_1 and S_promiscuus_M_contig4_12246_1)

2. phenylethylamine oxidase (RXN-10817)
   2-phenylethylamine + dioxygen + H2O => phenylacetaldehyde + ammonium + hydrogen peroxide  (cytosol)
   Genes: (S_promiscuus_M_contig9_19009_1) or (S_promiscuus_M_contig2_5180_1) or (S_promiscuus_M_contig3_8716_1) or (S_promiscuus_M_contig11_1596_1) or (S_promiscuus_M_contig11_1559_1) or (S_promiscuus_M_contig30_9764_1) or (S_promiscuus_M_contig5_14849_1) or (S_promiscuus_M_contig54_15494_1 and S_promiscuus_M_contig7_17502_1 and S_promiscuus_M_contig6_16489_1)

3. L-Phenylalanine:2-oxoglutarate aminotransferase (RXN-10814)
   L-phenylalanine + 2-oxoglutarate <=> 3-phenyl-2-oxopropanoate + L-glutamate  (cytosol)
   Genes: (S_promiscuus_M_contig27_8023_1) or (S_promiscuus_M_contig25_7269_1) or (S_promiscuus_M_contig13_2189_1) or (S_promiscuus_M_contig4_12157_1) or (S_promiscuus_M_contig34_10656_1 and S_promiscuus_M_contig34_10657_1) or (S_promiscuus_M_contig3_9390_1)

4. 2-oxo-3-phenylpropanoate dioxygenase (RXN-10815)
   3-phenyl-2-oxopropanoate + dioxygen => (2-hydroxyphenyl)acetate + CO2  (cytosol)
   Genes: (S_promiscuus_M_contig40_12809_1) or (S_promiscuus_M_contig17_4025_1 and S_promiscuus_M_contig40_12845_1) or (S_promiscuus_M_contig40_12845_1) or (S_promiscuus_M_contig17_4025_1) or (S_promiscuus_M_contig20_5874_1)